Riboflavin metabolism - Dyella sp. GSA-30
KEGG pathway dyg00740
Organism: Dyella sp. GSA-30 (Prokaryotes > Bacteria > other Gammaproteobacteria > Dyella)
Projected from a reference pathway through KEGG orthologs, so not all of it need apply to this organism.
Class: Metabolism > Metabolism of cofactors and vitamins

Riboflavin biosynthesis, plants and bacteria, GTP => riboflavin/FMN/FAD (module M00125, complete in this genome)
Step 1: GTP => 2,5-Diamino-6-(5-phospho-D-ribosylamino)pyrimidin-4(3H)-one. GTP + 4 H2O <=> Formate + 2,5-Diamino-6-(5-phospho-D-ribosylamino)pyrimidin-4(3H)-one + 2 Orthophosphate (R00425, EC 3.5.4.25). Catalysed by 3,4-dihydroxy 2-butanone 4-phosphate synthase / GTP cyclohydrolase II: ribA (DYGSA30_17680).
Step 2: 2,5-Diamino-6-(5-phospho-D-ribosylamino)pyrimidin-4(3H)-one => 5-Amino-6-(5'-phosphoribosylamino)uracil. 2,5-Diamino-6-(5-phospho-D-ribosylamino)pyrimidin-4(3H)-one + H2O <=> 5-Amino-6-(5'-phosphoribosylamino)uracil + Ammonia (R03459, EC 3.5.4.26). Catalysed by diaminohydroxyphosphoribosylaminopyrimidine deaminase / 5-amino-6-(5-phosphoribosylamino)uracil reductase: ribD (DYGSA30_17640).
Step 3: 5-Amino-6-(5'-phosphoribosylamino)uracil => 5-Amino-6-(5'-phospho-D-ribitylamino)uracil. 5-Amino-6-(5'-phospho-D-ribitylamino)uracil + NADP+ <=> 5-Amino-6-(5'-phosphoribosylamino)uracil + NADPH + H+ (R03458, EC 1.1.1.193). Catalysed by diaminohydroxyphosphoribosylaminopyrimidine deaminase / 5-amino-6-(5-phosphoribosylamino)uracil reductase: ribD.
Step 4: 5-Amino-6-(5'-phospho-D-ribitylamino)uracil => 5-Amino-6-(1-D-ribitylamino)uracil. 5-Amino-6-(5'-phospho-D-ribitylamino)uracil + H2O <=> 5-Amino-6-(1-D-ribitylamino)uracil + Orthophosphate (R07280, EC 3.1.3.104). Catalysed by FMN hydrolase / 5-amino-6-(5-phospho-D-ribitylamino)uracil phosphatase: DYGSA30_14180.
Step 5: New starting compound: D-Ribulose 5-phosphate => L-3,4-Dihydroxybutan-2-one 4-phosphate. D-Ribulose 5-phosphate <=> L-3,4-Dihydroxybutan-2-one 4-phosphate + Formate (R07281, EC 4.1.99.12). Catalysed by 3,4-dihydroxy 2-butanone 4-phosphate synthase / GTP cyclohydrolase II: ribA.
Step 6: 5-Amino-6-(1-D-ribitylamino)uracil + L-3,4-Dihydroxybutan-2-one 4-phosphate => 6,7-Dimethyl-8-(D-ribityl)lumazine. 5-Amino-6-(1-D-ribitylamino)uracil + L-3,4-Dihydroxybutan-2-one 4-phosphate <=> 6,7-Dimethyl-8-(D-ribityl)lumazine + 2 H2O + Orthophosphate (R04457, EC 2.5.1.78). Catalysed by 6,7-dimethyl-8-ribityllumazine synthase: ribH (DYGSA30_17700).
Step 7: 6,7-Dimethyl-8-(D-ribityl)lumazine => Riboflavin. 2 6,7-Dimethyl-8-(D-ribityl)lumazine <=> Riboflavin + 5-Amino-6-(1-D-ribitylamino)uracil (R00066, EC 2.5.1.9). Catalysed by riboflavin synthase: ribE (DYGSA30_17670).
Step 8: Riboflavin => FMN. ATP + Riboflavin <=> ADP + FMN (R00549, EC 2.7.1.26). Catalysed by riboflavin kinase / FMN adenylyltransferase: ribF (DYGSA30_24570).
Step 9: FMN => FAD. ATP + FMN <=> Diphosphate + FAD (R00161, EC 2.7.7.2). Catalysed by riboflavin kinase / FMN adenylyltransferase: ribF.

Further reactions
FMN => Riboflavin. FMN + H2O <=> Riboflavin + Orthophosphate (R00548, EC 3.1.3.102, 3.1.3.2). Catalysed by 4-phytase / acid phosphatase: DYGSA30_40520; acid phosphatase (class A): DYGSA30_08420, DYGSA30_12780; FMN hydrolase / 5-amino-6-(5-phospho-D-ribitylamino)uracil phosphatase: DYGSA30_14180.
Reduced FMN => Dimethylbenzimidazole. Reduced FMN + Oxygen <=> Dimethylbenzimidazole + D-Erythrose 4-phosphate + H2O (R09083, EC 1.13.11.79). Catalysed by 5,6-dimethylbenzimidazole synthase: DYGSA30_34530.
Dimethylallyl diphosphate => Dimethylallyl phosphate. Dimethylallyl diphosphate + H2O <=> Dimethylallyl phosphate + Orthophosphate (R12896, EC 3.6.1.-). Catalysed by ADP-ribose diphosphatase: DYGSA30_42610.
Prenol => Dimethylallyl phosphate. Prenol + ATP <=> Dimethylallyl phosphate + ADP (R12897, EC 2.7.1.-). Catalysed by hydroxyethylthiazole kinase: thiM (DYGSA30_09140).

Modules complete in this genome
Riboflavin biosynthesis, plants and bacteria, GTP => riboflavin/FMN/FAD (M00125)
